DTDP-L-rhamnose biosynthesis in Chitinophaga tropicalis

Class: Carbohydrate biosynthesis. Proteins placed by automatic annotation (unreviewed entries).

Member: dTDP-4-dehydrorhamnose 3,5-epimerase (EC 5.1.3.13). Genes: rfbC (GO493_22610, A0A7K1U9M8)
  dTDP-4-dehydro-6-deoxy-alpha-D-glucose = dTDP-4-dehydro-beta-L-rhamnose [RHEA:16969]
Member: dTDP-4-dehydrorhamnose reductase (EC 1.1.1.133). Genes: rfbD (GO493_22615, A0A7K1U9V0), GO493_25665 (A0A7K1UBB7)
  dTDP-beta-L-rhamnose + NADP(+) = dTDP-4-dehydro-beta-L-rhamnose + NADPH + H(+) [RHEA:21796]
